Organism: Solanum tuberosum
Source: PotatoCyc table of 20230103 (computationally predicted pathway/genome database)

Reactions in order:
1. UDP-β-L-rhamnose + pelargonidin-3-O-β-D-glucoside => pelargonidin-3-O-rutinoside + UDP + H+ (EC 2.4.1.-)
   no enzyme is linked to this step in the database
2. UDP-α-D-glucose + pelargonidin-3-O-rutinoside => pelargonidin-3-O-rutinoside-5-O-β-D-glucoside + UDP + H+ (EC 2.4.1.116)
   enzyme: cyanidin 3-O-rutinoside 5-O-glucosyltransferase, encoded by Soltu.DM.10G007410, Soltu.DM.09G029960, Soltu.DM.09G029890, Soltu.DM.06G006670, Soltu.DM.05G024000, Soltu.DM.05G017410, Soltu.DM.05G016880, Soltu.DM.05G016740, Soltu.DM.03G010940, Soltu.DM.01G020990, Soltu.DM.01G020970, Soltu.DM.01G020960
3. pelargonidin-3-O-β-D-glucoside + UDP-α-D-glucose => pelargonidin-3,5-di-O-β-D-glucoside + UDP (EC 2.4.1)
   enzyme: enzyme, encoded by Soltu.DM.10G007410, Soltu.DM.09G029960, Soltu.DM.09G029890, Soltu.DM.06G006670, Soltu.DM.05G024000, Soltu.DM.05G017410, Soltu.DM.05G016880, Soltu.DM.05G016740, Soltu.DM.03G010940, Soltu.DM.01G020990, Soltu.DM.01G020970, Soltu.DM.01G020960
4. pelargonidin-3-O-β-D-glucoside + malonyl-CoA => pelargonidin-3-O-(6-O-malonyl-β-D-glucoside) + coenzyme A (EC 2.3.1.171)
   enzyme: pelargonidin 3-O-glucoside 6\"-O-malonyltransferase, encoded by Soltu.DM.10G004600
5. pelargonidin-3-O-β-D-glucoside + (E)-caffeoyl-CoA => pelargonidin 3-O-β-D-caffeoylglucoside + pelargonidin 3-O-β-D-caffeoylglucoside + coenzyme A (EC 2.3.1)
   no enzyme is linked to this step in the database
6. (E)-4-coumaroyl-CoA + pelargonidin-3-O-β-D-glucoside => pelargonidin 3-O-β-D-p-coumaroylglucoside + coenzyme A (EC 2.3.1.-)
   no enzyme is linked to this step in the database

Genes (13): Soltu.DM.10G007410, Soltu.DM.09G029960, Soltu.DM.09G029890, Soltu.DM.06G006670, Soltu.DM.05G024000, Soltu.DM.05G017410, Soltu.DM.05G016880, Soltu.DM.05G016740, Soltu.DM.03G010940, Soltu.DM.01G020990, Soltu.DM.01G020970, Soltu.DM.01G020960, Soltu.DM.10G004600

This is the pathway pelargonidin conjugates biosynthesis

Identifier: PWY-5139
Pathway class: Anthocyanin Biosynthesis
Part of: superpathway of anthocyanin biosynthesis (from pelargonidin 3-O-glucoside)
Linked pathways: pelargonidin-3,5-di-O-β-D-glucoside -> salvianin biosynthesis
Expected taxonomic range: Magnoliopsida
Expected taxonomic range: Magnoliopsida
References: PMID 10066805, 10845463, 12481098, 11905966, 751641, 680134

Summary (from the reference record of this pathway):
General background: Anthocyanins are produced in two distinguished sets of reactions, the first one (early-stage) leading to the first stable anthocyanidin, i.e. anthocyanidin-3-O-glucosides (anthocyanin biosynthesis) and the second one (late-stage) comprising further modification of those compounds such as glycosylation, acylation and methylation (this pathway). These late-stage reactions are concerned with fine adjustment for a variety of floral color which is diverse and less understood than the steps involved in the early-stage reactions [PMID 10066805] [PMID 10845463]. The decoration of pelargonidin (this pathway) is typical for a variety of plants such as Perilla frutescens, Verbena hybrida, Silene dioica [PMID 10066805] and Dahlia variabilis [PMID 12481098]. Many of the above mentioned plants are characterized by anthocyanins that are intermediately 5-O-glucosylated. About the pathway: All the modifications of the anthocyanidin-3-O-glucosides contribute to the stability of the anthocyanins and/or the refinement of the colors which appear in flowers and fruits. The 5-O-glucosylation of anthocyanidin-3-O-glucosides, catalyzed by the anthocyanin 5-O-glucosyltransferase (5-GT) does not significantly change the color of anthocyanins but is important for further modification of anthocyanin molecules [PMID 11905966] [PMID 10066805]. It has been discussed that these modifications increase the stability and color variation towards purple hues by inter- and intramolecular stacking of the anthocyanins with polyphenols. A significant contribution to intensification of color and color shift towards blue is accomplished by aromatic acylation with hydroxycinnamic acids of the anthocyanin molecules due to a bathochromic shift. The enzyme catalyzing this step, anthocyanin 3-O-glucoside-6"-O-acyltransferase has been characterized in Perilla frutescens [PMID 10845463]. The exact metabolic succession of aromatic acylation (C-ring 3-position, A-ring 5-position) of the anthocyanin glucosides (mono-, diglucoside) is not known and may depend on the species involved (compare salvianin biosynthesis and gentiodelphin biosynthesis). The other type of acylation that commonly contributes to furnish anthocyanins and many other secondary metabolites, i.e. aliphatic acylation, such as malonylation is thought to enhance pigment solubility in water, protect the anthocyanins from enzymatic degradation and facilitates the uptake of anthocyanins into vacuoles. The malonylation of anthocyanins, for instance catalyzed by the anthocyanidin 3-O-glucoside-6"-O-malonyltransferase [PMID 12481098] generally occurs under strict regiocontrol during the late stage of their biosynthesis. Other modifications of the anthocyanins involve further glycosylations catalyzed by anthocyanidin 3-O-glucoside-6"-O-rhamnosyltransferase and anthocyanidin 3-O-rutinoside-5-O-glucosyltransferase [PMID 751641]. Rhamnosylation appears to be a frequent step altering the structure of compounds and the nucleoside has been shown to be produced in plants, e.g. in red campion [PMID 680134].
